Methionine biosynthesis in gamma proteobacterium SS-5

Genome GCA_009497875.2 (Gammaproteobacteria); 7 of 10 orthologous groups present.

- ThrA, Homoserine dehydrogenase (COG0460; EC 1.1.1.3): D5125_08820 (QFY89579.1, 437 aa)
  (1) L-homoserine + NAD(+) = L-aspartate 4-semialdehyde + NADH + H(+). (2) L-homoserine + NADP(+) = L-aspartate 4-semialdehyde + NADPH + H(+)
- MetA, Homoserine O-succinyltransferase (COG1897; EC 2.3.1.46): D5125_13435 (QFY90404.1, 352 aa)
  L-homoserine + succinyl-CoA = O-succinyl-L-homoserine + CoA
- MetC, Cystathionine gamma-synthase (COG0626; EC 2.5.1.48): D5125_01925 (QFY88334.1, 69 aa), D5125_01970 (QFY88342.1, 386 aa), D5125_14190 (QFY90536.1, 396 aa)
  O-succinyl-L-homoserine + L-cysteine = L,L-cystathionine + succinate + H(+)
- MET17, O-acetylhomoserine sulfhydrylase (COG2873; EC 2.5.1.49): D5125_16290 (QFY90889.1, 424 aa)
  O-acetyl-L-homoserine + methanethiol = L-methionine + acetate + H(+)
- MetH1, Methionine synthase I (cobalamin-dependent), methyltransferase domain (COG0646; EC 2.1.1.13): D5125_06520 (QFY89162.1, 1234 aa)
  (6S)-5-methyl-5,6,7,8-tetrahydrofolate + L-homocysteine = (6S)-5,6,7,8-tetrahydrofolate + L-methionine
- MetH2, Methionine synthase I, cobalamin-binding domain (COG1410; EC 2.1.1.13): D5125_06520 (QFY89162.1, 1234 aa)
  (6S)-5-methyl-5,6,7,8-tetrahydrofolate + L-homocysteine = (6S)-5,6,7,8-tetrahydrofolate + L-methionine
- MetK, S-adenosylmethionine synthetase (COG0192; EC 2.5.1.6): D5125_04190 (QFY91051.1, 399 aa)
  L-methionine + ATP + H2O = S-adenosyl-L-methionine + phosphate + diphosphate
Not found in this genome: MET2 (COG2021), MetE (COG0620), MetK2 (COG1812)
